# Btk
Organism: Rattus norvegicus (translated from human by orthology)
Identifier: A0A0G2K6M9

Regulation collected from pathway and interaction resources:
Btk activates Btk [BioGRID, DOMINO, HINT, HPRD, HPRD-phos, InnateDB, IntAct, Kinexus, LMPID, Lit-BM-17, NetPath, PhosphoSite, SIGNOR, SPIKE, dbPTM, iPTMnet, phosphoELM; PMID 11527964, 8630736, 11231015, 10196129, 10427990, 11373296, 11577348, 17932028, 18809383, 24685542, 26006010, 26320619, 26985298, 27531604, 28315597, 28945083, 29290977, 30216722, 31620235, 32083858, 32738973, 9218782, 11598012, 12445832, 12573241, 16497976, 8629002, 10051622, 11226282, 11707259, 14614854, 15007095, 15046600, 9012831, 17264076, 19369195]
Abl1 inhibits Btk [BEL-Large-Corpus, HPRD, HPRD-phos, InnateDB, Kinexus, PhosphoPoint, PhosphoSite, REACH, RLIMS-P, SIGNOR, SPIKE, Sparser, iPTMnet, phosphoELM; PMID 11598012, 12445832, 12573241, 16497976, 8629002, 8630736, 10051622, 17932028, 25704810, 27602755, 34162728, 9188445, 9326643, 15212693, 16300960, 20841568]
Lyn (Tyrosine-protein kinase Lyn) activates Btk [Cui2007, HPRD, HPRD-phos, KEGG, KEGG-MEDICUS, Kinexus, PhosphoPoint, PhosphoSite, REACH, Reactome, SIGNOR, SPIKE, Sparser, Wang, dbPTM, iPTMnet, phosphoELM; PMID 11226282, 11598012, 8629002, 8630736, 8058772, 10051622, 12573241, 10811866, 22449073, 33154951, 9052864, 9660966, 9730885, 18083107, 19369195, 9012831]
A6J6S3 activates Btk [HPRD, HPRD-phos, KEGG, KEGG-MEDICUS, Kinexus, PhosphoPoint, PhosphoSite, REACH, RLIMS-P, SIGNOR, Sparser, Wang, dbPTM, iPTMnet, phosphoELM; PMID 11226282, 11598012, 8629002, 8630736, 10051622, 22449073, 28088788, 28359287, 28368423, 29455639, 33154951, 34609725, 18083107, 19369195, 9012831]
Src (Proto-oncogene tyrosine-protein kinase Src) activates Btk [Kinexus, REACH, SIGNOR, Sparser, Wang, iPTMnet; PMID 10051622, 10196129, 19109164, 23170196, 23449308, 26165234, 29455639, 31949019, 8629002, 8630736, 9052864]
Blnk (B-cell linker protein) acts on Btk [Cui2007, DOMINO, HINT, HPRD, IntAct, KEGG, Lit-BM-17, NetPath, REACH, SPIKE, Wang; PMID 10556826, 16969585, 10498607, 12093870, 21482705, 21822214, 11226282]
A6HDR3 inhibits Btk [HPRD, HPRD-phos, Kinexus, PhosphoPoint, PhosphoSite, SIGNOR, iPTMnet, phosphoELM; PMID 11598012, 12445832, 12573241, 16497976, 8629002, 8630736]
Tec inhibits Btk [HPRD, HPRD-phos, Kinexus, PhosphoPoint, PhosphoSite, SIGNOR, iPTMnet, phosphoELM; PMID 11598012, 12445832, 12573241, 16497976, 8629002, 8630736]
A6I2Q1 acts on Btk [HPRD, InnateDB, REACH, SPIKE; PMID 12724322, 17932028, 26478008]
Ibtk inhibits Btk [BioGRID, DOMINO, HINT, HPRD, SPIKE, Wang; PMID 18596081, 11577348, 21482705]
Prkca acts on Btk [HPRD, Kinexus, PhosphoPoint; PMID 11788586, 7522330, 11598012]
Prkcb (Protein kinase C beta type) inhibits (majority of sources) or activates Btk [BEL-Large-Corpus, HPRD, HPRD-phos, InnateDB, PhosphoPoint, PhosphoSite, SIGNOR, SPIKE, Wang, iPTMnet; PMID 11598012, 12679936, 12417015]
A0A8I6AJ23 activates Btk [HPRD, SIGNOR; PMID 9770463, 9305846]
Prkce acts on Btk [HPRD, PhosphoPoint; PMID 11788586, 7522330]
Prkcq acts on Btk [HPRD, PhosphoPoint, SPIKE; PMID 11788586, 17145710]
Prkcz (Protein kinase C zeta type) acts on Btk [HPRD, PhosphoPoint; PMID 11788586, 7522330]
A0A8I6AM23 activates Btk [HPRD, SPIKE, Wang; PMID 9178903]
A0A8I6GIE3 activates Btk [SPIKE, Wang; PMID 17145710]
Akt1 (RAC-alpha serine/threonine-protein kinase) inhibits Btk [PhosphoSite, SIGNOR, iPTMnet; PMID 23754751]
Gna12 (Guanine nucleotide-binding protein subunit alpha-12) activates Btk [HPRD, SIGNOR; PMID 9796816]
Jak2 (Tyrosine-protein kinase JAK2) activates Btk [SIGNOR, Wang; PMID 15007095]
Lck acts on Btk [NetworKIN, Wang; PMID 17570479]
Pik3ca (Phosphatidylinositol 4,5-bisphosphate 3-kinase catalytic subunit alpha isoform) activates Btk [SIGNOR, Wang; PMID 10201980]
Prkd1 (Serine/threonine-protein kinase D1) acts on Btk [HPRD, MPPI, PhosphoPoint; PMID 10561498]
Ptprg inhibits Btk [SIGNOR; PMID 25624455]
Signalling regulators without a cited paper, each activates Btk: A6I5C4, Epor, Fcer1a, Ms4a2 [Wang]
Signalling regulators without a cited paper, each inhibits Btk: Hrc [KEGG]; Ptpn6 [KEGG, Wang]
Sp1 (Transcription factor Sp1) induces transcription of Btk [ExTRI, RegNetwork, TRED, TRRUST, DoRothEA confidence A; PMID 10362515, 11254710, 11779634, 7721790, 8562928]
Spi1 induces transcription of Btk [ARACNe-GTEx, ENCODE-proximal, ExTRI, HOCOMOCO, NTNU.Curated, PAZAR, RegNetwork, TFactS, TRED, TRRUST, DoRothEA confidence A; PMID 10362515, 8562928, 8934542]
Sp3 induces transcription of Btk [ExTRI, RegNetwork, TRED, TRRUST, DoRothEA confidence A; PMID 10362515, 11779634]
A0A8I6AKC1 induces transcription of Btk [ExTRI, NTNU.Curated; PMID 8934542]
Binding partners, no direction known: A6JZ71 [Lit-BM-17, Wang; PMID 25814554]; Hsp90ab1 [HINT, IntAct, Lit-BM-17; PMID 33961781, 22939624]